MapMan bin: signalling > receptor kinases > leucine rich repeat VIII > type 2;signalling > receptor kinases > wheat LRK10 like;signalling > receptor kinases > DUF 26;protein > postranslational modification
Species: Chlamydomonas reinhardtii
Database: MapMan bin assignment (MapMan 3, JGI v5.5)
Parent bin: signalling > receptor kinases > leucine rich repeat VIII > type 2;signalling > receptor kinases > wheat LRK10 like;signalling > receptor kinases > DUF 26;protein
Child terms with annotated genes: signalling > receptor kinases > leucine rich repeat VIII > type 2;signalling > receptor kinases > wheat LRK10 like;signalling > receptor kinases > DUF 26;protein > postranslational modification > kinase (1)

signalling > receptor kinases > leucine rich repeat VIII > type 2;signalling > receptor kinases > wheat LRK10 like;signalling > receptor kinases > DUF 26;protein > postranslational modification > kinase (1):
- CHLRE_02g087850v5 (uncharacterized protein)
